One subsystem of EMBL GEMs Desulfotomaculum arcticum DSM 17038, a genome-scale metabolic model of Desulfotomaculum arcticum DSM 17038: 3 reactions and 6 genes.
The model file names no subsystems; reactions are grouped by the subsystem or pathway that their identifiers have in BiGG, VMH, KEGG or MetaCyc, so a group may be only a fragment of its pathway.

1. D Fructose 1 phosphate D glyceraldehyde 3 phosphate lyase, EC 4.1.2.13
   D-Fructose 1-phosphate ⇌ Dihydroxyacetone phosphate + D-Glyceraldehyde  (cytosol)
   Genes: WP_092472160.1 or WP_092473844.1

2. Mannose 1 phosphate guanylyltransferase, EC 2.7.7.13
   GTP + H+ + D-Mannose 1-phosphate → GDP-D-mannose + Diphosphate  (cytosol)
   Genes: WP_092467927.1 or WP_092470020.1

3. D sorbitol dehydrogenase  D fructose producing, EC 1.1.1.15
   NAD+ + D-Sorbitol → D-Fructose + H+ + NADH  (cytosol)
   Genes: WP_092473842.1 or WP_092476125.1

Subsystem: Fructose and mannose metabolism